RNA biosynthesis > RNA polymerase II-dependent transcription > transcription co-activation > MEDIATOR complex
Eucalyptus grandis, MapMan bin assignment (PLAZA 5.0)

Identifier: 15.3.4.4
Parent bin: RNA biosynthesis > RNA polymerase II-dependent transcription > transcription co-activation
Child terms with annotated genes: RNA biosynthesis > RNA polymerase II-dependent transcription > transcription co-activation > MEDIATOR complex > head module (18); RNA biosynthesis > RNA polymerase II-dependent transcription > transcription co-activation > MEDIATOR complex > middle module (6); RNA biosynthesis > RNA polymerase II-dependent transcription > transcription co-activation > MEDIATOR complex > tail module (13); RNA biosynthesis > RNA polymerase II-dependent transcription > transcription co-activation > MEDIATOR complex > regulatory kinase module (4); RNA biosynthesis > RNA polymerase II-dependent transcription > transcription co-activation > MEDIATOR complex > other components (4)

RNA biosynthesis > RNA polymerase II-dependent transcription > transcription co-activation > MEDIATOR complex > head module (18):
Eucgr.C04269, Eucgr.C04273, Eucgr.F00079, Eucgr.H01743, Eucgr.K02585, Eucgr.L02967, LOC104422901, LOC104423270, LOC104425903, LOC104429607, LOC104432959, LOC104436429, LOC104438002, LOC104438516, LOC104440749, LOC104448704, LOC104449407, LOC104456462

RNA biosynthesis > RNA polymerase II-dependent transcription > transcription co-activation > MEDIATOR complex > middle module (6):
- LOC104453601 (mediator of RNA polymerase II transcription subunit 21)
- LOC104438547 (mediator of RNA polymerase II transcription subunit 10b)
- LOC104423174 (mediator of RNA polymerase II transcription subunit 4)
- LOC104446336 (mediator of RNA polymerase II transcription subunit 7a)
- LOC104450061 (mediator of RNA polymerase II transcription subunit 31)
- LOC104449972 (mediator of RNA polymerase II transcription subunit 9)

RNA biosynthesis > RNA polymerase II-dependent transcription > transcription co-activation > MEDIATOR complex > tail module (13):
- Eucgr.B02949
- Eucgr.L03466
- LOC104414903 (mediator of RNA polymerase II transcription subunit 33A)
- LOC104420955 (mediator of RNA polymerase II transcription subunit 15a)
- LOC104426076 (mediator of RNA polymerase II transcription subunit 27)
- LOC104433236 (mediator of RNA polymerase II transcription subunit 23)
- LOC104433338 (mediator of RNA polymerase II transcription subunit 33A)
- LOC104435261 (mediator of RNA polymerase II transcription subunit 14)
- LOC104442640 (mediator of RNA polymerase II transcription subunit 16)
- LOC104452639 (mediator of RNA polymerase II transcription subunit 32)
- LOC104454232 (mediator of RNA polymerase II transcription subunit 33A)
- LOC104454509 (mediator of RNA polymerase II transcription subunit 15a)
- LOC104457023 (mediator of RNA polymerase II transcription subunit 33B)

RNA biosynthesis > RNA polymerase II-dependent transcription > transcription co-activation > MEDIATOR complex > regulatory kinase module (4):
- LOC104415974 (cyclin-dependent kinase E-1)
- LOC104416304 (cyclin-C1-2)
- LOC104422286 (mediator of RNA polymerase II transcription subunit 13)
- LOC104443439 (mediator of RNA polymerase II transcription subunit 12)

RNA biosynthesis > RNA polymerase II-dependent transcription > transcription co-activation > MEDIATOR complex > other components (4):
LOC104427447, LOC104441266, LOC104444212, LOC104443860
